shisonin biosynthesis

Organism: Zea mays Oh43
Source: MaizeGDB_E2P2_Oh43 E2P2 pathway table (computationally predicted pathway/genome database)

Identifier: PWY-5284
Pathway class: Anthocyanin Biosynthesis
Expected taxonomic range: Magnoliopsida
Expected taxonomic range: Magnoliopsida
References: PMID 10066805, 11130659, 11809447, 12590125, 10845463, 12578391

Summary (from the reference record of this pathway):
General background: Acetylated anthocyanins have been identified in a wide variety of flowering plants contributing to the coloration of flowers [PMID 10066805] [PMID 10845463], UV protection and defense [PMID 11130659]. It has been found that anthocyanins exposed to UV irradiation are quite stable in neutral aqueous solutions supporting their biological role in blooming tissues under solar radiation. However, a change in pH or a decreasing number of molecular associations (e.g. acylation) causes the isomerization of the usually predominant E-isomers into their Z-configured counterparts which may affect their further conversion in the pathway. The color-stabilizing effect of acetylated anthocyanins has been investigated with regard to their possible usage as food colorants. Moreover, in dye-sensitized solar cells shisonin has been used as a coating pigment that contributes to light energy harvesting. Shisonin (this pathway), a mono-malonylated anthocyanin, has been found in high amounts in Labiatae. Together with the bi-malonylated anthocyanin salvianin (salvianin biosynthesis) shisonin constitutes a major flower pigment in that genus [PMID 11809447]. Both anthocyanins occur predominantly in different species, i.e. shisonin in Perilla [PMID 12590125] and salvianin in Salvia and share key enzymatic steps of their respective biosyntheses comprising glucosylation and aromatic and aliphatic acylation. About the pathway: Cyanidin 3-O-β-D-glucoside represents the starting compound that is 5-O-glucosylated [PMID 10066805] to yield cyanidin-3,5-diglucoside. The formation of shisonin, the precursor for the aliphatic acylation with malonyl-CoA to form malonylshisonin is carried out via 3-aromatic acylation with p-coumaric acid [PMID 10845463]. The exact biosynthetic route towards shisonin is still a matter of debate and the succession of 5-O-glucosylation and 3-O-acylation remains to be demonstrated. However, it has been experimentally verified that the involved enzymes, i.e. anthocyanin 5-O-glucosidase and anthocyanidin 3-aromatic acyltransferase, accept the various intermediates in both branches [PMID 10066805] Both enzymes, the 3-aromatic acyltransferase and the anthocyanin-5-O-glucoside-6'''-O-malonyltransferase [PMID 12578391] that produces malonylshisonin express high affinities towards both pelargonidin (salvianin biosynthesis) and cyanidin (shisonin biosynthesis) derived anthocyanidin intermediates forming the corresponding aromatic and aliphatic acylated compounds. Interestingly, metabolic profiling of two chemo-varietal forms of Perilla, a green and a red form, revealed that only the red form accumulates malonylshisonin. The occurrence of other primary and secondary metabolites had not been influenced indicating that specific genes encoding anthocyanin biosynthesis and regulatory proteins such as Myb and bHLH transcribtion factors account for the difference in anthocyanin production between those two anthocyanin-chemotypes of Perilla [PMID 12590125].

Reactions in order:
1. (E)-4-coumaroyl-CoA + cyanidin-3-O-β-D-glucoside => cyanidin 3-(p-coumaroyl)-glucoside + coenzyme A (EC 2.3.1.215; RXN-8204)
   enzyme: anthocyanidin 3-O-glucoside 6''-O-acyltransferase, encoded by Zm00039ab275500, Zm00039ab380990
2. UDP-α-D-glucose + cyanidin 3-(p-coumaroyl)-glucoside => shisonin + UDP (EC 2.4.1; RXN-8205)
   no enzyme is linked to this step in the database
3. cyanidin-3-O-β-D-glucoside + UDP-α-D-glucose => cyanidin 3,5-di-O-β-D-glucoside + UDP (EC 2.4.1.298; RXN-8169)
   enzyme: anthocyanidin 3-O-glucoside 5-O-glucosyltransferase, encoded by Zm00039ab200680, Zm00039ab393760
4. (E)-4-coumaroyl-CoA + cyanidin 3,5-di-O-β-D-glucoside => shisonin + coenzyme A (EC 2.3.1; RXN-8170)
   no enzyme is linked to this step in the database
5. shisonin + malonyl-CoA => malonylshisonin + coenzyme A (EC 2.3.1.172; RXN-8171)
   no enzyme is linked to this step in the database
   follows step 2

Genes (4): Zm00039ab275500, Zm00039ab380990, Zm00039ab200680, Zm00039ab393760
